Organism: Facklamia hominis CCUG 36813. Proteins placed by automatic annotation (unreviewed entries).

Member: aldose 1-epimerase (EC 5.1.3.3). Genes: HMPREF9706_01627 (K1MBY2)
  alpha-D-glucose = beta-D-glucose [RHEA:10264]

Pathway: hexose metabolism (carbohydrate metabolism) in Facklamia hominis CCUG 36813.
